Regulon: Achn135131 targets
Species: Actinidia chinensis
Database: PlantRegMap
Method: promoter scan with the factor's binding motif, no further support

Genes with the motif in their promoter (402):
Achn054931, Achn380871, Achn131821, Achn129131, Achn115421, Achn249461, Achn072571, Achn328021, Achn368491, Achn045061, Achn370241, Achn220161, Achn057201, Achn003261, Achn222041, Achn363531, Achn005421, Achn181601, Achn203741, Achn153151, Achn225551, Achn282941, Achn339751, Achn020901, Achn101551,
Achn047591, Achn161161, Achn246141, Achn138201, Achn164831, Achn225851, Achn378941, Achn282311, Achn172961, Achn272661, Achn135271, Achn227421, Achn049781, Achn014691, Achn304521, Achn048951, Achn337471, Achn096581, Achn299091, Achn205221, Achn386441, Achn032511, Achn166571, Achn243761, Achn061671,
Achn346561, Achn314571, Achn055501, Achn263351, Achn216081, Achn378171, Achn145641, Achn099941, Achn254401, Achn151591, Achn368821, Achn110111, Achn344861, Achn350251, Achn138331, Achn200381, Achn294031, Achn185241, Achn070691, Achn173421, Achn120201, Achn388391, Achn378521, Achn315091, Achn264011,
Achn235241, Achn164871, Achn152391, Achn157421, Achn064491, Achn178051, Achn049001, Achn087861, Achn030741, Achn209251, Achn381071, Achn006091, Achn032291, Achn222881, Achn112931, Achn105541, Achn083701, Achn298641, Achn305831, Achn205021, Achn004431, Achn340791, Achn124051, Achn239541, Achn177411,
Achn292231, Achn002421, Achn380571, Achn033891, Achn033941, Achn260921, Achn292991, Achn081441, Achn359631, Achn215861, Achn005571, Achn108911, Achn048961, Achn226511, Achn218041, Achn369251, Achn183041, Achn305861, Achn250291, Achn023861, Achn060291, Achn009191, Achn088421, Achn063131, Achn055211,
Achn215281, Achn346271, Achn034391, Achn155121, Achn388471, Achn032131, Achn149381, Achn259171, Achn012031, Achn078331, Achn246641, Achn226121, Achn290331, Achn227001, Achn280851, Achn125561, Achn341441, Achn065661, Achn192511, Achn096521, Achn280351, Achn186161, Achn040601, Achn002281, Achn252211,
Achn098661, Achn184851, Achn093721, Achn381551, Achn164401, Achn233831, Achn278481, Achn193001, Achn257971, Achn166641, Achn128521, Achn249471, Achn156351, Achn239341, Achn071541, Achn000551, Achn054361, Achn334671, Achn312211, Achn248031, Achn199811, Achn267961, Achn103761, Achn209021, Achn320621,
Achn140831, Achn011071, Achn313731, Achn038981, Achn040921, Achn117051, Achn131261, Achn114281, Achn152621, Achn236001, Achn322311, Achn304961, Achn275991, Achn383161, Achn074461, Achn035291, Achn205731, Achn157001, Achn341881, Achn023721, Achn245161, Achn382131, Achn311691, Achn076341, Achn282761,
Achn074941, Achn142951, Achn019841, Achn009631, Achn121761, Achn230001, Achn117751, Achn146491, Achn119091, Achn388131, Achn287641, Achn294571, Achn147281, Achn161061, Achn248001, Achn062071, Achn331811, Achn181541, Achn099531, Achn079521, Achn332991, Achn311921, Achn282061, Achn071881, Achn121361,
Achn233101, Achn077661, Achn098491, Achn170461, Achn237831, Achn170291, Achn346911, Achn091311, Achn263061, Achn089721, Achn247701, Achn125291, Achn172071, Achn293671, Achn086651, Achn343911, Achn274941, Achn306501, Achn141181, Achn048031, Achn335081, Achn146671, Achn317961, Achn367621, Achn366671,
Achn065811, Achn125051, Achn007211, Achn083081, Achn021351, Achn124971, Achn090381, Achn071381, Achn060361, Achn326871, Achn132271, Achn108451, Achn149581, Achn149881, Achn050631, Achn340361, Achn089991, Achn280081, Achn259311, Achn041671, Achn152141, Achn380341, Achn362061, Achn146441, Achn066991,
Achn023561, Achn062081, Achn096531, Achn018271, Achn313271, Achn185251, Achn089171, Achn199831, Achn154971, Achn304391, Achn035851, Achn193321, Achn283441, Achn143061, Achn198851, Achn047321, Achn353361, Achn057191, Achn109261, Achn267321, Achn177481, Achn240521, Achn053121, Achn207661, Achn248381,
Achn026971, Achn147231, Achn080511, Achn319701, Achn172361, Achn118351, Achn185971, Achn325871, Achn206721, Achn026231, Achn367761, Achn053961, Achn299321, Achn330841, Achn352321, Achn373861, Achn021641, Achn304311, Achn243061, Achn004661, Achn196991, Achn112471, Achn372511, Achn176511, Achn022051,
Achn129601, Achn272811, Achn231861, Achn086771, Achn270621, Achn319951, Achn006481, Achn300881, Achn163771, Achn203081, Achn152991, Achn086131, Achn124721, Achn249181, Achn050441, Achn373901, Achn347531, Achn012801, Achn103451, Achn275941, Achn198061, Achn382371, Achn066331, Achn077881, Achn095481,
Achn376811, Achn370631, Achn209151, Achn331341, Achn070891, Achn016931, Achn367481, Achn143441, Achn346431, Achn171551, Achn247381, Achn295651, Achn012931, Achn131551, Achn124041, Achn182011, Achn334891, Achn216091, Achn039401, Achn133971, Achn221091, Achn047581, Achn063071, Achn127781, Achn298481,
Achn128841, Achn119341, Achn167871, Achn076251, Achn225051, Achn326911, Achn304181, Achn189021, Achn322131, Achn143081, Achn331871, Achn141531, Achn321561, Achn080841, Achn150601, Achn008931, Achn101401, Achn296901, Achn316631, Achn002311, Achn190891, Achn053771, Achn331821, Achn198811, Achn001861,
Achn122171, Achn334771
